A KEGG organism pathway
Organism: Gleimia europaea (Prokaryotes > Bacteria > Actinomycetota > Gleimia)
Derived from the reference map by orthology, which does not show that the pathway is active here.

## Reactions
- UDP-N-acetyl-alpha-D-glucosamine => UDP-N-acetyl-3-(1-carboxyvinyl)-D-glucosamine. Phosphoenolpyruvate + UDP-N-acetyl-alpha-D-glucosamine <=> UDP-N-acetyl-3-(1-carboxyvinyl)-D-glucosamine + Orthophosphate (R00660, EC 2.5.1.7). Catalysed by UDP-N-acetylglucosamine 1-carboxyvinyltransferase: murA (CJ185_002705).
- UDP-N-acetyl-3-(1-carboxyvinyl)-D-glucosamine => UDP-N-acetylmuramate. UDP-N-acetylmuramate + NAD+ <=> UDP-N-acetyl-3-(1-carboxyvinyl)-D-glucosamine + NADH + H+ (R03191, EC 1.3.1.98). Catalysed by UDP-N-acetylmuramate dehydrogenase: CJ185_007675.
- UDP-N-acetylmuramate => UDP-N-acetylmuramoyl-L-alanine. ATP + UDP-N-acetylmuramate + L-Alanine <=> ADP + Orthophosphate + UDP-N-acetylmuramoyl-L-alanine (R03193, EC 6.3.2.8). Catalysed by UDP-N-acetylmuramate--alanine ligase: murC (CJ185_003595).
- UDP-N-acetylmuramoyl-L-alanine => UDP-N-acetylmuramoyl-L-alanyl-D-glutamate. ATP + UDP-N-acetylmuramoyl-L-alanine + D-Glutamate <=> ADP + Orthophosphate + UDP-N-acetylmuramoyl-L-alanyl-D-glutamate (R02783, EC 6.3.2.9). Catalysed by UDP-N-acetylmuramoylalanine--D-glutamate ligase: murD (CJ185_003580).
- UDP-N-acetylmuramoyl-L-alanyl-gamma-D-glutamyl-L-lysine + D-Alanyl-D-alanine => UDPMurNAc(oyl-L-Ala-D-gamma-Glu-L-Lys-D-Ala-D-Ala). ATP + UDP-N-acetylmuramoyl-L-alanyl-gamma-D-glutamyl-L-lysine + D-Alanyl-D-alanine <=> ADP + Orthophosphate + UDPMurNAc(oyl-L-Ala-D-gamma-Glu-L-Lys-D-Ala-D-Ala) (R04573, EC 6.3.2.10). Catalysed by UDP-N-acetylmuramoyl-tripeptide--D-alanyl-D-alanine ligase: murF (CJ185_003570).
- UDPMurNAc(oyl-L-Ala-D-gamma-Glu-L-Lys-D-Ala-D-Ala) + di-trans,poly-cis-Undecaprenyl phosphate => MurAc(oyl-L-Ala-D-gamma-Glu-L-Lys-D-Ala-D-Ala)-diphospho-undecaprenol. UDPMurNAc(oyl-L-Ala-D-gamma-Glu-L-Lys-D-Ala-D-Ala) + di-trans,poly-cis-Undecaprenyl phosphate <=> UMP + MurAc(oyl-L-Ala-D-gamma-Glu-L-Lys-D-Ala-D-Ala)-diphospho-undecaprenol (R05629, EC 2.7.8.13). Catalysed by phospho-N-acetylmuramoyl-pentapeptide-transferase: mraY (CJ185_003575).
- MurAc(oyl-L-Ala-D-gamma-Glu-L-Lys-D-Ala-D-Ala)-diphospho-undecaprenol => Undecaprenyl-diphospho-N-acetylmuramoyl-(N-acetylglucosamine)-L-alanyl-gamma-D-glutamyl-L-lysyl-D-alanyl-D-alanine. MurAc(oyl-L-Ala-D-gamma-Glu-L-Lys-D-Ala-D-Ala)-diphospho-undecaprenol + UDP-N-acetyl-alpha-D-glucosamine <=> Undecaprenyl-diphospho-N-acetylmuramoyl-(N-acetylglucosamine)-L-alanyl-gamma-D-glutamyl-L-lysyl-D-alanyl-D-alanine + UDP (R05662, EC 2.4.1.227). Catalysed by UDP-N-acetylglucosamine--N-acetylmuramyl-(pentapeptide) pyrophosphoryl-undecaprenol N-acetylglucosamine transferase: murG (CJ185_003590).
- Undecaprenyl-diphospho-N-acetylmuramoyl-(N-acetylglucosamine)-L-alanyl-gamma-D-glutamyl-L-lysyl-D-alanyl-D-alanine => Undecaprenyl-diphospho-N-acetylmuramoyl-(N-acetylglucosamine)-L-alanyl-D-isoglutaminyl-L-lysyl-D-alanyl-D-alanine. ATP + Undecaprenyl-diphospho-N-acetylmuramoyl-(N-acetylglucosamine)-L-alanyl-gamma-D-glutamyl-L-lysyl-D-alanyl-D-alanine + Ammonia <=> ADP + Orthophosphate + Undecaprenyl-diphospho-N-acetylmuramoyl-(N-acetylglucosamine)-L-alanyl-D-isoglutaminyl-L-lysyl-D-alanyl-D-alanine (R05030, EC 6.3.5.13). Catalysed by lipid II isoglutaminyl synthase (glutamine-hydrolysing): CJ185_001185; lipid II isoglutaminyl synthase (glutamine-hydrolysing): CJ185_001180.
- UDP-N-acetylmuramoyl-L-alanyl-D-glutamate => UDP-N-acetylmuramoyl-L-alanyl-gamma-D-glutamyl-meso-2,6-diaminopimelate. ATP + UDP-N-acetylmuramoyl-L-alanyl-D-glutamate + meso-2,6-Diaminoheptanedioate <=> ADP + Orthophosphate + UDP-N-acetylmuramoyl-L-alanyl-gamma-D-glutamyl-meso-2,6-diaminopimelate (R02788, EC 6.3.2.13). Catalysed by UDP-N-acetylmuramoyl-L-alanyl-D-glutamate--2,6-diaminopimelate ligase: CJ185_003565.
- UDP-N-acetylmuramoyl-L-alanyl-gamma-D-glutamyl-meso-2,6-diaminopimelate + D-Alanyl-D-alanine => UDP-N-acetylmuramoyl-L-alanyl-D-glutamyl-6-carboxy-L-lysyl-D-alanyl-D-alanine. ATP + UDP-N-acetylmuramoyl-L-alanyl-gamma-D-glutamyl-meso-2,6-diaminopimelate + D-Alanyl-D-alanine <=> ADP + Orthophosphate + UDP-N-acetylmuramoyl-L-alanyl-D-glutamyl-6-carboxy-L-lysyl-D-alanyl-D-alanine (R04617, EC 6.3.2.10). Catalysed by UDP-N-acetylmuramoyl-tripeptide--D-alanyl-D-alanine ligase: murF.
- UDP-N-acetylmuramoyl-L-alanyl-D-glutamyl-6-carboxy-L-lysyl-D-alanyl-D-alanine + di-trans,poly-cis-Undecaprenyl phosphate => Undecaprenyl-diphospho-N-acetylmuramoyl-L-alanyl-D-glutamyl-meso-2,6-diaminopimeloyl-D-alanyl-D-alanine. UDP-N-acetylmuramoyl-L-alanyl-D-glutamyl-6-carboxy-L-lysyl-D-alanyl-D-alanine + di-trans,poly-cis-Undecaprenyl phosphate <=> UMP + Undecaprenyl-diphospho-N-acetylmuramoyl-L-alanyl-D-glutamyl-meso-2,6-diaminopimeloyl-D-alanyl-D-alanine (R05630, EC 2.7.8.13). Catalysed by phospho-N-acetylmuramoyl-pentapeptide-transferase: mraY.
- Undecaprenyl-diphospho-N-acetylmuramoyl-L-alanyl-D-glutamyl-meso-2,6-diaminopimeloyl-D-alanyl-D-alanine => Undecaprenyl-diphospho-N-acetylmuramoyl-(N-acetylglucosamine)-L-alanyl-D-glutamyl-meso-2,6-diaminopimeloyl-D-alanyl-D-alanine. Undecaprenyl-diphospho-N-acetylmuramoyl-L-alanyl-D-glutamyl-meso-2,6-diaminopimeloyl-D-alanyl-D-alanine + UDP-N-acetyl-alpha-D-glucosamine <=> Undecaprenyl-diphospho-N-acetylmuramoyl-(N-acetylglucosamine)-L-alanyl-D-glutamyl-meso-2,6-diaminopimeloyl-D-alanyl-D-alanine + UDP (R05032, EC 2.4.1.227). Catalysed by UDP-N-acetylglucosamine--N-acetylmuramyl-(pentapeptide) pyrophosphoryl-undecaprenol N-acetylglucosamine transferase: murG.
- UDP-N-acetyl-3-(1-carboxyvinyl)-D-glucosamine => UDP-N-acetylmuramate. UDP-N-acetylmuramate + NADP+ <=> UDP-N-acetyl-3-(1-carboxyvinyl)-D-glucosamine + NADPH + H+ (R03192, EC 1.3.1.98). Catalysed by UDP-N-acetylmuramate dehydrogenase: CJ185_007675.
- D-Alanine <=> D-Alanyl-D-alanine. ATP + 2 D-Alanine <=> ADP + Orthophosphate + D-Alanyl-D-alanine (R01150, EC 6.3.2.4). Catalysed by D-alanine-D-alanine ligase: CJ185_002720, CJ185_009475.
- trans,trans-Farnesyl diphosphate => di-trans,poly-cis-Undecaprenyl diphosphate. trans,trans-Farnesyl diphosphate + 8 Isopentenyl diphosphate <=> di-trans,poly-cis-Undecaprenyl diphosphate + 8 Diphosphate (R06447, EC 2.5.1.31). Catalysed by undecaprenyl diphosphate synthase: uppS (CJ185_005300).
- di-trans,poly-cis-Undecaprenyl diphosphate => di-trans,poly-cis-Undecaprenyl phosphate. di-trans,poly-cis-Undecaprenyl diphosphate + H2O <=> di-trans,poly-cis-Undecaprenyl phosphate + Orthophosphate (R05627, EC 3.6.1.27). Catalysed by undecaprenyl-diphosphatase: CJ185_004835.

## Other genes on the map
- CJ185_000105: FtsW/RodA/SpoVE family cell cycle protein [K03588; EC 2.4.99.28]
- CJ185_003585: putative peptidoglycan glycosyltransferase FtsW [K03588; EC 2.4.99.28]
- CJ185_003560: penicillin-binding protein 2 [K03587; EC 3.4.16.4]
- CJ185_000100: penicillin-binding transpeptidase domain-containing protein [K05364]
- dacB (CJ185_007995): D-alanyl-D-alanine carboxypeptidase/D-alanyl-D-alanine-endopeptidase [K07259; EC 3.4.16.4, 3.4.21.-]

This pathway is Peptidoglycan biosynthesis - Gleimia europaea.
KEGG pathway geu00550
Class: Metabolism > Glycan biosynthesis and metabolism

Peptidoglycan is a macromolecule made of long aminosugar strands cross-linked by short peptides. It forms the cell wall in bacteria surrounding the cytoplasmic membrane. The glycan strands are typically comprised of repeating N-acetylglucosamine (GlcNAc) and N-acetylmuramic acid (MurNAc) disaccharides. Each MurNAc is linked to a peptide of three to five amino acid residues. Disaccharide subunits are first assembled on the cytoplasmic side of the bacterial membrane on a polyisoprenoid anchor (lipid I and II). Polymerization of disaccharide subunits by transglycosylases and cross-linking of glycan strands by transpeptidases occur on the other side of the membrane. Bacterial cell wall biosynthesis inhibitors form a major class of antibiotics.
